A KEGG organism pathway
Organism: Cystobacter fuscus (Prokaryotes > Bacteria > Myxococcota > Cystobacter)
Derived from the reference map by orthology, which does not show that the pathway is active here.

Reaction sequence 1 (genes listed for only part of it):
1) Palmitoyl-CoA => 3-Dehydrosphinganine. Palmitoyl-CoA + L-Serine <=> 3-Dehydrosphinganine + CoA + CO2 (R01281, EC 2.3.1.50). Catalysed by serine palmitoyltransferase: CYFUS_005139.
2) 3-Dehydrosphinganine => Sphinganine. Reaction R02978. No gene is listed for this step.
3) Sphinganine => Dihydroceramide. Reaction R06517. No gene is listed for this step.
4) Dihydroceramide => N-Acylsphingosine. Dihydroceramide + 2 Ferrocytochrome b5 + Oxygen + 2 H+ <=> N-Acylsphingosine + 2 Ferricytochrome b5 + 2 H2O (R06519, EC 1.14.19.17). Catalysed by sphingolipid 4-desaturase/C4-monooxygenase: CYFUS_005548, CYFUS_007513.
5) N-Acylsphingosine => Sphingosine. N-Acylsphingosine + H2O <=> Fatty acid + Sphingosine (R01494, EC 3.5.1.23). Catalysed by neutral ceramidase: CYFUS_006363.

Further reactions:
  Sphingosine 1-phosphate => Ethanolamine phosphate. Sphingosine 1-phosphate <=> Ethanolamine phosphate + Hexadecenal (R06516, EC 4.1.2.27). Catalysed by sphinganine-1-phosphate aldolase: CYFUS_004126, CYFUS_009104.
  3-Dehydrosphinganine => Oxidized ceramide. 3-Dehydrosphinganine + Acyl-CoA <=> Oxidized ceramide + CoA (R13552, EC 2.3.1.-). Catalysed by bacterial ceramide synthase: CYFUS_005140.
  Oxidized ceramide <=> Dihydroceramide (R13564, EC 1.-.-.-). Catalysed by ceramide reductase: CYFUS_002224.
  Dihydroceramide => Sphinganine. Dihydroceramide + H2O <=> Fatty acid + Sphinganine (R06518, EC 3.5.1.23). Catalysed by neutral ceramidase: CYFUS_006363.
  Sphinganine 1-phosphate => Ethanolamine phosphate. Sphinganine 1-phosphate <=> Ethanolamine phosphate + Hexadecanal (R02464, EC 4.1.2.27). Catalysed by sphinganine-1-phosphate aldolase: CYFUS_004126, CYFUS_009104.
  Phytoceramide => Phytosphingosine. Phytoceramide + H2O <=> Fatty acid + Phytosphingosine (R06528, EC 3.5.1.23). Catalysed by neutral ceramidase: CYFUS_006363.
  Glucosylceramide => N-Acylsphingosine. Glucosylceramide + H2O <=> D-Glucose + N-Acylsphingosine (R01498, EC 3.2.1.45). Catalysed by glucosylceramidase: CYFUS_008072, CYFUS_009053.
  Lactosylceramide => Glucosylceramide. Lactosylceramide + H2O <=> Glucosylceramide + D-Galactose (R03355, EC 3.2.1.23). Catalysed by beta-galactosidase: CYFUS_001907.
  Gangliotriaosylceramide-II3 sulfate => Lactosylceramide sulfate. Gangliotriaosylceramide-II3 sulfate + H2O <=> Lactosylceramide sulfate + N-Acetyl-D-galactosamine (R12963, EC 3.2.1.52). Catalysed by hexosaminidase: CYFUS_001055.
  Globoside => alpha-D-Galactosyl-(1->4)-beta-D-galactosyl-(1->4)-beta-D-glucosyl-(1<->1)-ceramide. alpha-D-Galactosyl-(1->4)-beta-D-galactosyl-(1->4)-beta-D-glucosyl-(1<->1)-ceramide + N-Acetyl-D-galactosamine <=> Globoside + H2O (R04184, EC 3.2.1.52). Catalysed by hexosaminidase: CYFUS_001055.
  N-Acetyl-D-galactosaminyl-(N-acetylneuraminyl)-D-galactosyl-D-glucosylceramide => GM3. N-Acetyl-D-galactosaminyl-(N-acetylneuraminyl)-D-galactosyl-D-glucosylceramide + H2O <=> GM3 + N-Acetyl-D-galactosamine (R04586, EC 3.2.1.52). Catalysed by hexosaminidase: CYFUS_001055.
  GA2 => Lactosylceramide. GA2 + H2O <=> Lactosylceramide + N-Acetyl-D-galactosamine (R03492, EC 3.2.1.52). Catalysed by hexosaminidase: CYFUS_001055.
  D-Glucosylsphingosine => Sphingosine. D-Glucosylsphingosine + H2O <=> D-Glucose + Sphingosine (R13178, EC 3.2.1.45). Catalysed by glucosylceramidase: CYFUS_008072, CYFUS_009053.

The pathway described above: Sphingolipid metabolism - Cystobacter fuscus
KEGG pathway cfus00600
Class: Metabolism > Lipid metabolism
